DNA replication in Nitrospirillum iridis

Class: Genetic information processing. Proteins placed by automatic annotation (unreviewed entries).

Member: ribonucleoside-diphosphate reductase (EC 1.17.4.1). Genes: FHS74_004518 (A0A7X0B1B2), FHS74_004516 (A0A7X0B1G9)
  a 2'-deoxyribonucleoside 5'-diphosphate + [thioredoxin]-disulfide + H2O = a ribonucleoside 5'-diphosphate + [thioredoxin]-dithiol [RHEA:23252]
